Organism: Canis lupus familiaris. Proteins placed by automatic annotation (unreviewed entries).

Member: 4-hydroxybenzoate polyprenyltransferase (EC 2.5.1.39). Genes: COQ2 (A0A8I3PBV4)
  an all-trans-polyprenyl diphosphate + 4-hydroxybenzoate = a 4-hydroxy-3-(all-trans-polyprenyl)benzoate + diphosphate [RHEA:44504]
  all-trans-decaprenyl diphosphate + 4-hydroxybenzoate = 4-hydroxy-3-(all-trans-decaprenyl)benzoate + diphosphate [RHEA:44564]
  all-trans-nonaprenyl diphosphate + 4-hydroxybenzoate = 4-hydroxy-3-(all-trans-nonaprenyl)benzoate + diphosphate [RHEA:17709]
Member: 4-hydroxybenzoate polyprenyltransferase (EC 2.5.1.39). Genes: UBIAD1 (A0A8I3MPQ9)
  all-trans-decaprenyl diphosphate + 4-hydroxybenzoate = 4-hydroxy-3-(all-trans-decaprenyl)benzoate + diphosphate [RHEA:44564]
  menadiol + (2E,6E,10E)-geranylgeranyl diphosphate = menaquinol-4 + diphosphate [RHEA:74083]
Member: 2-methoxy-6-polyprenyl-1,4-benzoquinol methylase (EC 2.1.1.201). Genes: COQ5 (A0A8I3Q1K8)
  2-methoxy-6-(all-trans-decaprenyl)benzene-1,4-diol + S-adenosyl-L-methionine = 5-methoxy-2-methyl-3-(all-trans-decaprenyl)benzene-1,4-diol + S-adenosyl-L-homocysteine + H(+) [RHEA:44764]
Member: 3-demethoxyubiquinol 3-hydroxylase (EC 1.14.99.60). Genes: COQ7 (A0A8I3NP22)
  a 5-methoxy-2-methyl-3-(all-trans-polyprenyl)benzene-1,4-diol + AH2 + O2 = a 3-demethylubiquinol + A + H2O [RHEA:50908]
Member: 3-demethylubiquinol 3-O-methyltransferase (EC 2.1.1.64); polyprenyldihydroxybenzoate methyltransferase (EC 2.1.1.114). Genes: COQ3 (A0A8I3MTT1)
  a 3-demethylubiquinone + S-adenosyl-L-methionine = a ubiquinone + S-adenosyl-L-homocysteine [RHEA:81215]
  3-demethylubiquinol-10 + S-adenosyl-L-methionine = ubiquinol-10 + S-adenosyl-L-homocysteine + H(+) [RHEA:44412]
  3,4-dihydroxy-5-(all-trans-decaprenyl)benzoate + S-adenosyl-L-methionine = 4-hydroxy-3-methoxy-5-(all-trans-decaprenyl)benzoate + S-adenosyl-L-homocysteine + H(+) [RHEA:44492]
Member: 4-hydroxy-3-polyprenylbenzoate 5-hydroxylase (EC 1.14.15.45); 2-methoxy-6-polyprenylphenol 4-hydroxylase (EC 1.14.15.46). Genes: COQ6 (A0A8I3NFA6)
  4-hydroxy-3-(all-trans-decaprenyl)benzoate + 2 reduced [2Fe-2S]-[ferredoxin] + O2 + 2 H(+) = 3,4-dihydroxy-5-(all-trans-decaprenyl)benzoate + 2 oxidized [2Fe-2S]-[ferredoxin] + H2O [RHEA:81259]
  2-methoxy-6-(all-trans-decaprenyl)phenol + 2 reduced [2Fe-2S]-[ferredoxin] + O2 + 2 H(+) = 2-methoxy-6-(all-trans-decaprenyl)benzene-1,4-diol + 2 oxidized [2Fe-2S]-[ferredoxin] + H2O [RHEA:81295]
Member: 4-hydroxy-3-methoxy-5-polyprenylbenzoate decarboxylase (EC 4.1.1.130). Genes: COQ4 (A0A8I3Q2J5)
  4-hydroxy-3-methoxy-5-(all-trans-decaprenyl)benzoate + H(+) = 2-methoxy-6-(all-trans-decaprenyl)phenol + CO2 [RHEA:81275]
Member: 2-methoxy-6-polyprenylphenol 4-hydroxylase (EC 1.14.15.46); 4-hydroxy-3-polyprenylbenzoate 5-hydroxylase (EC 1.14.15.45). Genes: COQ6 (A0A8I3NH66)
  2-methoxy-6-(all-trans-decaprenyl)phenol + 2 reduced [2Fe-2S]-[ferredoxin] + O2 + 2 H(+) = 2-methoxy-6-(all-trans-decaprenyl)benzene-1,4-diol + 2 oxidized [2Fe-2S]-[ferredoxin] + H2O [RHEA:81295]
  4-hydroxy-3-(all-trans-decaprenyl)benzoate + 2 reduced [2Fe-2S]-[ferredoxin] + O2 + 2 H(+) = 3,4-dihydroxy-5-(all-trans-decaprenyl)benzoate + 2 oxidized [2Fe-2S]-[ferredoxin] + H2O [RHEA:81259]
Other members. Genes: COQ9 (A0A8I3MN82), COQ8A (A0A8I3MXP1)

Pathway: ubiquinone biosynthesis (cofactor biosynthesis) in Canis lupus familiaris.
